Chorismate biosynthesis in Caldimonas brevitalea

Class: Metabolic intermediate biosynthesis. Proteins placed by automatic annotation (unreviewed entries).

Sub-pathway: chorismate from D-erythrose 4-phosphate and phosphoenolpyruvate
Step 1 of 7: 3-deoxy-7-phosphoheptulonate synthase (EC 2.5.1.54). Genes: AAW51_0623 (A0A0G3BD65), AAW51_5535 (A0A0G3BXV3)
  D-erythrose 4-phosphate + phosphoenolpyruvate + H2O = 7-phospho-2-dehydro-3-deoxy-D-arabino-heptonate + phosphate [RHEA:14717]
Step 2 of 7: 3-dehydroquinate synthase (EC 4.2.3.4). Genes: aroB (AAW51_0961, A0A0G3BEB8)
  7-phospho-2-dehydro-3-deoxy-D-arabino-heptonate = 3-dehydroquinate + phosphate [RHEA:21968]
Step 3 of 7: 3-dehydroquinate dehydratase (EC 4.2.1.10). Genes: aroQ (AAW51_1060, A0A0G3BK17)
  3-dehydroquinate = 3-dehydroshikimate + H2O [RHEA:21096]
Step 4 of 7: shikimate dehydrogenase (NADP(+)) (EC 1.1.1.25). Genes: aroE (AAW51_1064, A0A0G3BMH7)
  shikimate + NADP(+) = 3-dehydroshikimate + NADPH + H(+) [RHEA:17737]
Step 5 of 7: shikimate kinase (EC 2.7.1.71). Genes: aroK (AAW51_0960, A0A0G3BJT4)
  shikimate + ATP = 3-phosphoshikimate + ADP + H(+) [RHEA:13121]
Step 6 of 7: 3-phosphoshikimate 1-carboxyvinyltransferase (EC 2.5.1.19). Genes: aroA (AAW51_3731, A0A0G3BM00)
  3-phosphoshikimate + phosphoenolpyruvate = 5-O-(1-carboxyvinyl)-3-phosphoshikimate + phosphate [RHEA:21256]
Step 7 of 7: chorismate synthase (EC 4.2.3.5). Genes: aroC (AAW51_1760, A0A0G3BM71)
  5-O-(1-carboxyvinyl)-3-phosphoshikimate = chorismate + phosphate [RHEA:21020]
